Organism: Mus musculus (translated from human by orthology)

Regulation collected from pathway and interaction resources:
- Ar (Androgen receptor) regulates transcription of [this gene product] [HTRIdb; PMID 20610535]
- Binding partners, no direction known: Fyn [DOMINO, SPIKE; PMID 17474147]; Grb2 [DOMINO, SPIKE; PMID 17474147]; Nck1 [DOMINO, SPIKE; PMID 17474147]; Src [DOMINO, SPIKE; PMID 17474147]; Ywhag [HINT, HPRD; PMID 15324660, 33961781]

Target: Shroom2
Identifier: A7TU71